DNA replication in Longilinea arvoryzae

Class: Genetic information processing. Proteins placed by automatic annotation (unreviewed entries).

Member: ribonucleoside-diphosphate reductase (EC 1.17.4.1). Genes: LARV_02032 (A0A0S7BKS3)
  a 2'-deoxyribonucleoside 5'-diphosphate + [thioredoxin]-disulfide + H2O = a ribonucleoside 5'-diphosphate + [thioredoxin]-dithiol [RHEA:23252]
